IMP biosynthesis via de novo pathway in Coleophoma cylindrospora

Class: Purine metabolism. Proteins placed by automatic annotation (unreviewed entries).

Sub-pathway: 5-amino-1-(5-phospho-D-ribosyl)imidazole from N(2)-formyl-N(1)-(5-phospho-D-ribosyl)glycinamide
Step 1 of 2: phosphoribosylformylglycinamidine synthase (EC 6.3.5.3). Genes: BP6252_08054 (A0A3D8RC85)
  N(2)-formyl-N(1)-(5-phospho-beta-D-ribosyl)glycinamide + L-glutamine + ATP + H2O = 2-formamido-N(1)-(5-O-phospho-beta-D-ribosyl)acetamidine + L-glutamate + ADP + phosphate + H(+) [RHEA:17129]
Step 2 of 2: phosphoribosylformylglycinamidine cyclo-ligase (EC 6.3.3.1); phosphoribosylamine--glycine ligase (EC 6.3.4.13). Genes: BP6252_01449 (A0A3D8SSY0)
  2-formamido-N(1)-(5-O-phospho-beta-D-ribosyl)acetamidine + ATP = 5-amino-1-(5-phospho-beta-D-ribosyl)imidazole + ADP + phosphate + H(+) [RHEA:23032]
  5-phospho-beta-D-ribosylamine + glycine + ATP = N(1)-(5-phospho-beta-D-ribosyl)glycinamide + ADP + phosphate + H(+) [RHEA:17453]

Sub-pathway: 5-amino-1-(5-phospho-D-ribosyl)imidazole-4-carboxylate from 5-amino-1-(5-phospho-D-ribosyl)imidazole (carboxylase route)
Step 1 of 1: phosphoribosylaminoimidazole carboxylase (EC 4.1.1.21). Genes: BP6252_02773 (A0A3D8SFY8)
  5-amino-1-(5-phospho-D-ribosyl)imidazole-4-carboxylate + H(+) = 5-amino-1-(5-phospho-beta-D-ribosyl)imidazole + CO2 [RHEA:10792]

Sub-pathway: 5-amino-1-(5-phospho-D-ribosyl)imidazole-4-carboxamide from 5-amino-1-(5-phospho-D-ribosyl)imidazole-4-carboxylate
Step 2 of 2: adenylosuccinate lyase (EC 4.3.2.2). Genes: BP6252_05577 (A0A3D8RUJ3)
  N(6)-(1,2-dicarboxyethyl)-AMP = fumarate + AMP [RHEA:16853]
  (2S)-2-[5-amino-1-(5-phospho-beta-D-ribosyl)imidazole-4-carboxamido]succinate = 5-amino-1-(5-phospho-beta-D-ribosyl)imidazole-4-carboxamide + fumarate [RHEA:23920]

Sub-pathway: IMP from 5-formamido-1-(5-phospho-D-ribosyl)imidazole-4-carboxamide
Step 1 of 1: IMP cyclohydrolase (EC 3.5.4.10); phosphoribosylaminoimidazolecarboxamide formyltransferase (EC 2.1.2.3). Genes: BP6252_02554 (A0A3D8SFQ7)
  IMP + H2O = 5-formamido-1-(5-phospho-D-ribosyl)imidazole-4-carboxamide [RHEA:18445]
  (6R)-10-formyltetrahydrofolate + 5-amino-1-(5-phospho-beta-D-ribosyl)imidazole-4-carboxamide = 5-formamido-1-(5-phospho-D-ribosyl)imidazole-4-carboxamide + (6S)-5,6,7,8-tetrahydrofolate [RHEA:22192]

Sub-pathway: N(1)-(5-phospho-D-ribosyl)glycinamide from 5-phospho-alpha-D-ribose 1-diphosphate
Step 1 of 2: amidophosphoribosyltransferase (EC 2.4.2.14). Genes: BP6252_04546 (A0A3D8S0W3)
  5-phospho-beta-D-ribosylamine + L-glutamate + diphosphate = 5-phospho-alpha-D-ribose 1-diphosphate + L-glutamine + H2O [RHEA:14905]

Not placed at a step:
Other members. Genes: BP6252_02316 (A0A3D8SEK6)
